AGORA2 Klebsiella oxytoca CHS143: Fatty acid synthesis (part 2 of 2)
Organism: Klebsiella oxytoca CHS143
119 reactions and 22 genes.
Reactions are grouped by the subsystem they have in other AGORA2 strains.

reaction | equation | compartment | EC | gene rule | PMID
4-methyl-3-hydroxy-hexanoyl-ACP hydro-lyase | 4-methyl-3-hydroxy-hexanoyl-ACP => 4-methyl-trans-hex-2-enoyl-ACP + H2O | cytoplasm | 4.2.1.59 | - | -
4-methyl-trans-hex-2-enoyl-ACPNAD+ oxidoreductase (A-specific) | 4-methyl-trans-hex-2-enoyl-ACP + H+ + NADH => 4-methyl-hexanoyl-ACP + NAD+ | cytoplasm | 1.3.1.9 | Klebsiella_oxytoca_CHS143__.RAST.CDS.2804 | -
4-methyl-hexanoyl-ACPmalonyl-[acyl-carrier-protein] C-acyltransferase (decarboxylating) | 4-methyl-hexanoyl-ACP + H+ + Malonyl-[acyl-carrier protein] => 6-methyl-3-oxo-octanoyl-ACP + acyl carrier protein + CO2 | cytoplasm | 2.3.1.41 | (Klebsiella_oxytoca_CHS143__.RAST.CDS.4927 or Klebsiella_oxytoca_CHS143__.RAST.CDS.1600 or Klebsiella_oxytoca_CHS143__.RAST.CDS.2571) and Klebsiella_oxytoca_CHS143__.RAST.CDS.2567 | -
6-methyl-3-oxo-octanoyl-ACPNADP+ oxidoreductase | 6-methyl-3-oxo-octanoyl-ACP + H+ + NADPH <=> 6-methyl-3-hydroxy-octanoyl-ACP + NADP+ | cytoplasm | 1.1.1.100 | Klebsiella_oxytoca_CHS143__.RAST.CDS.4924 or Klebsiella_oxytoca_CHS143__.RAST.CDS.1819 or Klebsiella_oxytoca_CHS143__.RAST.CDS.2139 or Klebsiella_oxytoca_CHS143__.RAST.CDS.5149 or Klebsiella_oxytoca_CHS143__.RAST.CDS.2569 or Klebsiella_oxytoca_CHS143__.RAST.CDS.1883 or Klebsiella_oxytoca_CHS143__.RAST.CDS.1596 or Klebsiella_oxytoca_CHS143__.RAST.CDS.4053 or Klebsiella_oxytoca_CHS143__.RAST.CDS.3338 or Klebsiella_oxytoca_CHS143__.RAST.CDS.5185 or Klebsiella_oxytoca_CHS143__.RAST.CDS.3628 | -
6-methyl-3-hydroxy-octanoyl-ACP hydro-lyase | 6-methyl-3-hydroxy-octanoyl-ACP => 6-methyl-trans-oct-2-enoyl-ACP + H2O | cytoplasm | 4.2.1.59 | - | -
6-methyl-trans-oct-2-enoyl-ACPNAD+ oxidoreductase (A-specific) | 6-methyl-trans-oct-2-enoyl-ACP + H+ + NADH => 6-methyl-octanoyl-ACP + NAD+ | cytoplasm | 1.3.1.9 | Klebsiella_oxytoca_CHS143__.RAST.CDS.2804 | -
6-methyl-octanoyl-ACPmalonyl-[acyl-carrier-protein] C-acyltransferase (decarboxylating) | 6-methyl-octanoyl-ACP + H+ + Malonyl-[acyl-carrier protein] => 8-methyl-3-oxo-decanoyl-ACP + acyl carrier protein + CO2 | cytoplasm | 2.3.1.41 | (Klebsiella_oxytoca_CHS143__.RAST.CDS.2571 or Klebsiella_oxytoca_CHS143__.RAST.CDS.4927 or Klebsiella_oxytoca_CHS143__.RAST.CDS.1600) and Klebsiella_oxytoca_CHS143__.RAST.CDS.2567 | -
8-methyl-3-oxo-decanoyl-ACPNADP+ oxidoreductase | 8-methyl-3-oxo-decanoyl-ACP + H+ + NADPH <=> 8-methyl-3-hydroxy-decanoyl-ACP + NADP+ | cytoplasm | 1.1.1.100 | Klebsiella_oxytoca_CHS143__.RAST.CDS.5185 or Klebsiella_oxytoca_CHS143__.RAST.CDS.3338 or Klebsiella_oxytoca_CHS143__.RAST.CDS.3628 or Klebsiella_oxytoca_CHS143__.RAST.CDS.1819 or Klebsiella_oxytoca_CHS143__.RAST.CDS.5149 or Klebsiella_oxytoca_CHS143__.RAST.CDS.2139 or Klebsiella_oxytoca_CHS143__.RAST.CDS.2569 or Klebsiella_oxytoca_CHS143__.RAST.CDS.4924 or Klebsiella_oxytoca_CHS143__.RAST.CDS.4053 or Klebsiella_oxytoca_CHS143__.RAST.CDS.1596 or Klebsiella_oxytoca_CHS143__.RAST.CDS.1883 | -
8-methyl-3-hydroxy-decanoyl-ACP hydro-lyase | 8-methyl-3-hydroxy-decanoyl-ACP => 8-methyl-trans-dec-2-enoyl-ACP + H2O | cytoplasm | 4.2.1.59 | - | -
8-methyl-trans-dec-2-enoyl-ACPNAD+ oxidoreductase (A-specific) | 8-methyl-trans-dec-2-enoyl-ACP + H+ + NADH => 8-methyl-decanoyl-ACP + NAD+ | cytoplasm | 1.3.1.9 | Klebsiella_oxytoca_CHS143__.RAST.CDS.2804 | -
8-methyl-decanoyl-ACPmalonyl-[acyl-carrier-protein] C-acyltransferase (decarboxylating) | 8-methyl-decanoyl-ACP + H+ + Malonyl-[acyl-carrier protein] => 10-methyl-3-oxo-dodecanoyl-ACP + acyl carrier protein + CO2 | cytoplasm | 2.3.1.41 | Klebsiella_oxytoca_CHS143__.RAST.CDS.2567 and (Klebsiella_oxytoca_CHS143__.RAST.CDS.1600 or Klebsiella_oxytoca_CHS143__.RAST.CDS.4927 or Klebsiella_oxytoca_CHS143__.RAST.CDS.2571) | -
10-methyl-3-oxo-dodecanoyl-ACPNADP+ oxidoreductase | 10-methyl-3-oxo-dodecanoyl-ACP + H+ + NADPH <=> 10-methyl-3-hydroxy-dodecanoyl-ACP + NADP+ | cytoplasm | 1.1.1.100 | Klebsiella_oxytoca_CHS143__.RAST.CDS.5185 or Klebsiella_oxytoca_CHS143__.RAST.CDS.3338 or Klebsiella_oxytoca_CHS143__.RAST.CDS.3628 or Klebsiella_oxytoca_CHS143__.RAST.CDS.1819 or Klebsiella_oxytoca_CHS143__.RAST.CDS.5149 or Klebsiella_oxytoca_CHS143__.RAST.CDS.2569 or Klebsiella_oxytoca_CHS143__.RAST.CDS.2139 or Klebsiella_oxytoca_CHS143__.RAST.CDS.4924 or Klebsiella_oxytoca_CHS143__.RAST.CDS.4053 or Klebsiella_oxytoca_CHS143__.RAST.CDS.1596 or Klebsiella_oxytoca_CHS143__.RAST.CDS.1883 | -
10-methyl-3-hydroxy-dodecanoyl-ACP hydro-lyase | 10-methyl-3-hydroxy-dodecanoyl-ACP => 10-methyl-trans-dodec-2-enoyl-ACP + H2O | cytoplasm | 4.2.1.59 | - | -
10-methyl-trans-dodec-2-enoyl-ACPNAD+ oxidoreductase (A-specific) | 10-methyl-trans-dodec-2-enoyl-ACP + H+ + NADH => 10-methyl-dodecanoyl-ACP + NAD+ | cytoplasm | 1.3.1.9 | Klebsiella_oxytoca_CHS143__.RAST.CDS.2804 | -
4-methyl-pentanoyl-ACPmalonyl-[acyl-carrier-protein] C-acyltransferase (decarboxylating) | 4-methyl-pentanoyl-ACP + H+ + Malonyl-[acyl-carrier protein] => 6-methyl-3-oxo-heptanoyl-ACP + acyl carrier protein + CO2 | cytoplasm | 2.3.1.41 | (Klebsiella_oxytoca_CHS143__.RAST.CDS.4927 or Klebsiella_oxytoca_CHS143__.RAST.CDS.1600 or Klebsiella_oxytoca_CHS143__.RAST.CDS.2571) and Klebsiella_oxytoca_CHS143__.RAST.CDS.2567 | -
6-methyl-3-oxo-heptanoyl-ACPNADP+ oxidoreductase | 6-methyl-3-oxo-heptanoyl-ACP + H+ + NADPH <=> 6-methyl-3-hydroxy-heptanoyl-ACP + NADP+ | cytoplasm | 1.1.1.100 | Klebsiella_oxytoca_CHS143__.RAST.CDS.1819 or Klebsiella_oxytoca_CHS143__.RAST.CDS.2139 or Klebsiella_oxytoca_CHS143__.RAST.CDS.5149 or Klebsiella_oxytoca_CHS143__.RAST.CDS.2569 or Klebsiella_oxytoca_CHS143__.RAST.CDS.4924 or Klebsiella_oxytoca_CHS143__.RAST.CDS.4053 or Klebsiella_oxytoca_CHS143__.RAST.CDS.1883 or Klebsiella_oxytoca_CHS143__.RAST.CDS.1596 or Klebsiella_oxytoca_CHS143__.RAST.CDS.5185 or Klebsiella_oxytoca_CHS143__.RAST.CDS.3338 or Klebsiella_oxytoca_CHS143__.RAST.CDS.3628 | -
3-oxoacyl-[acyl-carrier-protein] synthase (n-C6:0) | Butyryl-ACP (n-C4:0ACP) + H+ + Malonyl-[acyl-carrier protein] => 3-Oxohexanoyl-[acyl-carrier protein] + acyl carrier protein + CO2 | cytoplasm | 2.3.1.41 | ((Klebsiella_oxytoca_CHS143__.RAST.CDS.1600 or Klebsiella_oxytoca_CHS143__.RAST.CDS.4927 or Klebsiella_oxytoca_CHS143__.RAST.CDS.2571) and Klebsiella_oxytoca_CHS143__.RAST.CDS.2567) or Klebsiella_oxytoca_CHS143__.RAST.CDS.4468 | -
3-oxoacyl-[acyl-carrier-protein] reductase (n-C6:0) | 3-Oxohexanoyl-[acyl-carrier protein] + H+ + NADPH <=> (R)-3-Hydroxyhexanoyl-[acyl-carrier protein] + NADP+ | cytoplasm | 1.1.1.100 | Klebsiella_oxytoca_CHS143__.RAST.CDS.4053 or Klebsiella_oxytoca_CHS143__.RAST.CDS.1883 or Klebsiella_oxytoca_CHS143__.RAST.CDS.1596 or Klebsiella_oxytoca_CHS143__.RAST.CDS.2139 or Klebsiella_oxytoca_CHS143__.RAST.CDS.5149 or Klebsiella_oxytoca_CHS143__.RAST.CDS.2569 or Klebsiella_oxytoca_CHS143__.RAST.CDS.1819 or Klebsiella_oxytoca_CHS143__.RAST.CDS.4924 or Klebsiella_oxytoca_CHS143__.RAST.CDS.3628 or Klebsiella_oxytoca_CHS143__.RAST.CDS.5185 or Klebsiella_oxytoca_CHS143__.RAST.CDS.3338 | -
6-methyl-heptanoyl-ACPmalonyl-[acyl-carrier-protein] C-acyltransferase (decarboxylating) | 6-methyl-heptanoyl-ACP + H+ + Malonyl-[acyl-carrier protein] => 8-methyl-3-oxo-nonanoyl-ACP + acyl carrier protein + CO2 | cytoplasm | 2.3.1.41 | (Klebsiella_oxytoca_CHS143__.RAST.CDS.2571 or Klebsiella_oxytoca_CHS143__.RAST.CDS.4927 or Klebsiella_oxytoca_CHS143__.RAST.CDS.1600) and Klebsiella_oxytoca_CHS143__.RAST.CDS.2567 | -
8-methyl-3-oxo-nonanoyl-ACPNADP+ oxidoreductase | 8-methyl-3-oxo-nonanoyl-ACP + H+ + NADPH <=> 8-methyl-3-hydroxy-nonanoyl-ACP + NADP+ | cytoplasm | 1.1.1.100 | Klebsiella_oxytoca_CHS143__.RAST.CDS.5185 or Klebsiella_oxytoca_CHS143__.RAST.CDS.3338 or Klebsiella_oxytoca_CHS143__.RAST.CDS.3628 or Klebsiella_oxytoca_CHS143__.RAST.CDS.1819 or Klebsiella_oxytoca_CHS143__.RAST.CDS.5149 or Klebsiella_oxytoca_CHS143__.RAST.CDS.2569 or Klebsiella_oxytoca_CHS143__.RAST.CDS.2139 or Klebsiella_oxytoca_CHS143__.RAST.CDS.4924 or Klebsiella_oxytoca_CHS143__.RAST.CDS.4053 or Klebsiella_oxytoca_CHS143__.RAST.CDS.1883 or Klebsiella_oxytoca_CHS143__.RAST.CDS.1596 | -
3-oxoacyl-[acyl-carrier-protein] synthase (n-C8:0) | H+ + Hexanoyl-ACP (n-C6:0ACP) + Malonyl-[acyl-carrier protein] => 3-Oxooctanoyl-[acyl-carrier protein] + acyl carrier protein + CO2 | cytoplasm | 2.3.1.41 | ((Klebsiella_oxytoca_CHS143__.RAST.CDS.1600 or Klebsiella_oxytoca_CHS143__.RAST.CDS.4927 or Klebsiella_oxytoca_CHS143__.RAST.CDS.2571) and Klebsiella_oxytoca_CHS143__.RAST.CDS.2567) or Klebsiella_oxytoca_CHS143__.RAST.CDS.4468 | -
3-oxoacyl-[acyl-carrier-protein] reductase (n-C8:0) | 3-Oxooctanoyl-[acyl-carrier protein] + H+ + NADPH <=> (R)-3-Hydroxyoctanoyl-[acyl-carrier protein] + NADP+ | cytoplasm | 1.1.1.100 | Klebsiella_oxytoca_CHS143__.RAST.CDS.4053 or Klebsiella_oxytoca_CHS143__.RAST.CDS.1596 or Klebsiella_oxytoca_CHS143__.RAST.CDS.1883 or Klebsiella_oxytoca_CHS143__.RAST.CDS.5149 or Klebsiella_oxytoca_CHS143__.RAST.CDS.2139 or Klebsiella_oxytoca_CHS143__.RAST.CDS.2569 or Klebsiella_oxytoca_CHS143__.RAST.CDS.1819 or Klebsiella_oxytoca_CHS143__.RAST.CDS.4924 or Klebsiella_oxytoca_CHS143__.RAST.CDS.3628 or Klebsiella_oxytoca_CHS143__.RAST.CDS.5185 or Klebsiella_oxytoca_CHS143__.RAST.CDS.3338 | -
8-methyl-nonanoyl-ACPmalonyl-[acyl-carrier-protein] C-acyltransferase (decarboxylating) | 8-methyl-nonanoyl-ACP + H+ + Malonyl-[acyl-carrier protein] => 10-methyl-3-oxo-undecanoyl-ACP + acyl carrier protein + CO2 | cytoplasm | 2.3.1.41 | Klebsiella_oxytoca_CHS143__.RAST.CDS.2567 and (Klebsiella_oxytoca_CHS143__.RAST.CDS.4927 or Klebsiella_oxytoca_CHS143__.RAST.CDS.1600 or Klebsiella_oxytoca_CHS143__.RAST.CDS.2571) | -
10-methyl-3-oxo-undecanoyl-ACPNADP+ oxidoreductase | 10-methyl-3-oxo-undecanoyl-ACP + H+ + NADPH <=> 10-methyl-3-hydroxy-undecanoyl-ACP + NADP+ | cytoplasm | 1.1.1.100 | Klebsiella_oxytoca_CHS143__.RAST.CDS.4053 or Klebsiella_oxytoca_CHS143__.RAST.CDS.1596 or Klebsiella_oxytoca_CHS143__.RAST.CDS.1883 or Klebsiella_oxytoca_CHS143__.RAST.CDS.1819 or Klebsiella_oxytoca_CHS143__.RAST.CDS.5149 or Klebsiella_oxytoca_CHS143__.RAST.CDS.2569 or Klebsiella_oxytoca_CHS143__.RAST.CDS.2139 or Klebsiella_oxytoca_CHS143__.RAST.CDS.4924 or Klebsiella_oxytoca_CHS143__.RAST.CDS.3628 or Klebsiella_oxytoca_CHS143__.RAST.CDS.5185 or Klebsiella_oxytoca_CHS143__.RAST.CDS.3338 | -
beta-ketoacyl-ACP synthase | Acetyl-ACP + H+ + Malonyl-[acyl-carrier protein] => acyl carrier protein + Acetoacetyl-ACP + CO2 | cytoplasm | 2.3.1.41 | (Klebsiella_oxytoca_CHS143__.RAST.CDS.2567 and (Klebsiella_oxytoca_CHS143__.RAST.CDS.4927 or Klebsiella_oxytoca_CHS143__.RAST.CDS.1600 or Klebsiella_oxytoca_CHS143__.RAST.CDS.2571)) or Klebsiella_oxytoca_CHS143__.RAST.CDS.4468 | -
3-oxoacyl-[acyl-carrier-protein] reductase (n-C4:0) | Acetoacetyl-ACP + H+ + NADPH <=> (3R)-3-Hydroxyacyl-[acyl-carrier protein] + NADP+ | cytoplasm | 1.1.1.100 | Klebsiella_oxytoca_CHS143__.RAST.CDS.3338 or Klebsiella_oxytoca_CHS143__.RAST.CDS.5185 or Klebsiella_oxytoca_CHS143__.RAST.CDS.3628 or Klebsiella_oxytoca_CHS143__.RAST.CDS.4924 or Klebsiella_oxytoca_CHS143__.RAST.CDS.1819 or Klebsiella_oxytoca_CHS143__.RAST.CDS.5149 or Klebsiella_oxytoca_CHS143__.RAST.CDS.2139 or Klebsiella_oxytoca_CHS143__.RAST.CDS.2569 or Klebsiella_oxytoca_CHS143__.RAST.CDS.1596 or Klebsiella_oxytoca_CHS143__.RAST.CDS.1883 or Klebsiella_oxytoca_CHS143__.RAST.CDS.4053 | -
10-methyl-trans-undec-2-enoyl-ACPNAD+ oxidoreductase (A-specific) | 10-methyl-trans-undec-2-enoyl-ACP + H+ + NADH => 10-methyl-undecanoyl-ACP + NAD+ | cytoplasm | 1.3.1.9 | Klebsiella_oxytoca_CHS143__.RAST.CDS.2804 | -
enoyl-[acyl-carrier-protein] reductase (NADH) (n-C12:0) | H+ + NADH + trans-Dodec-2-enoyl-[acyl-carrier protein] => Dodecanoyl-ACP (n-C12:0ACP) + NAD+ | cytoplasm | 1.3.1.9 | Klebsiella_oxytoca_CHS143__.RAST.CDS.2804 | -
12-methyl-trans-tridec-2-enoyl-ACPNAD+ oxidoreductase (A-specific) | 12-methyl-trans-tridec-2-enoyl-ACP + H+ + NADH => 12-methyl-tridecanoyl-ACP + NAD+ | cytoplasm | 1.3.1.9 | Klebsiella_oxytoca_CHS143__.RAST.CDS.2804 | -
enoyl-[acyl-carrier-protein] reductase (NADH) (n-C14:0) | H+ + NADH + trans-Tetradec-2-enoyl-[acyl-carrier protein] => Myristoyl-ACP (n-C14:0ACP) + NAD+ | cytoplasm | 1.3.1.9 | Klebsiella_oxytoca_CHS143__.RAST.CDS.2804 | -
14-methyl-trans-pentadec-2-enoyl-ACPNAD+ oxidoreductase (A-specific) | 14-methyl-trans-pentadec-2-enoyl-ACP + H+ + NADH => 14-methyl-pentadecanoyl-ACP + NAD+ | cytoplasm | 1.3.1.9 | Klebsiella_oxytoca_CHS143__.RAST.CDS.2804 | -
enoyl-[acyl-carrier-protein] reductase (NADH) (n-C16:0) | H+ + NADH + trans-Hexadec-2-enoyl-[acyl-carrier protein] => NAD+ + Palmitoyl-ACP (n-C16:0ACP) | cytoplasm | 1.3.1.9 | Klebsiella_oxytoca_CHS143__.RAST.CDS.2804 | -
enoyl-[acyl-carrier-protein] reductase (NADH) (n-C18:0) | H+ + NADH + trans-octadec-2-enoyl-[acyl-carrier protein] => NAD+ + Octadecanoyl-ACP (n-C18:0ACP) | cytoplasm | 1.3.1.9 | Klebsiella_oxytoca_CHS143__.RAST.CDS.2804 | -
enoyl-[acyl-carrier-protein] reductase (NADH) (n-C4:0) | But-2-enoyl-[acyl-carrier protein] + H+ + NADH => Butyryl-ACP (n-C4:0ACP) + NAD+ | cytoplasm | 1.3.1.9 | Klebsiella_oxytoca_CHS143__.RAST.CDS.2804 | -
4-methyl-trans-pent-2-enoyl-ACPNAD+ oxidoreductase (A-specific) | 4-methyl-trans-pent-2-enoyl-ACP + H+ + NADH => 4-methyl-pentanoyl-ACP + NAD+ | cytoplasm | 1.3.1.9 | Klebsiella_oxytoca_CHS143__.RAST.CDS.2804 | -
enoyl-[acyl-carrier-protein] reductase (NADH) (n-C6:0) | H+ + NADH + trans-Hex-2-enoyl-[acyl-carrier protein] => Hexanoyl-ACP (n-C6:0ACP) + NAD+ | cytoplasm | 1.3.1.9 | Klebsiella_oxytoca_CHS143__.RAST.CDS.2804 | -
6-methyl-trans-hept-2-enoyl-ACPNAD+ oxidoreductase (A-specific) | 6-methyl-trans-hept-2-enoyl-ACP + H+ + NADH => 6-methyl-heptanoyl-ACP + NAD+ | cytoplasm | 1.3.1.9 | Klebsiella_oxytoca_CHS143__.RAST.CDS.2804 | -
enoyl-[acyl-carrier-protein] reductase (NADH) (n-C8:0) | H+ + NADH + trans-Oct-2-enoyl-[acyl-carrier protein] => NAD+ + Octanoyl-ACP (n-C8:0ACP) | cytoplasm | 1.3.1.9 | Klebsiella_oxytoca_CHS143__.RAST.CDS.2804 | -
8-methyl-trans-non-2-enoyl-ACPNAD+ oxidoreductase (A-specific) | 8-methyl-trans-non-2-enoyl-ACP + H+ + NADH => 8-methyl-nonanoyl-ACP + NAD+ | cytoplasm | 1.3.1.9 | Klebsiella_oxytoca_CHS143__.RAST.CDS.2804 | -
3-hydroxyacyl-CoA dehydratase (3-hydroxyisobutyryl-CoA) | 2-Methylprop-2-enoyl-CoA + H2O => (S)-3-Hydroxyisobutyryl-CoA | cytoplasm | 4.2.1.17 | Klebsiella_oxytoca_CHS143__.RAST.CDS.5858 or Klebsiella_oxytoca_CHS143__.RAST.CDS.4478 | -
2-Methylprop-2-enoyl-CoA (2-Methylbut-2-enoyl-CoA) | 2-methylcrotonoyl-CoA(4-) + H2O <=> (2S,3S)-3-hydroxy-2-methylbutanoyl-CoA(4-) | cytoplasm | 4.2.1.17 | Klebsiella_oxytoca_CHS143__.RAST.CDS.4478 or Klebsiella_oxytoca_CHS143__.RAST.CDS.5858 | -
3-hydroxyacyl-CoA dehydrogenase (2-Methylacetoacetyl-CoA) | (2S,3S)-3-hydroxy-2-methylbutanoyl-CoA(4-) + NAD+ <=> 2-methylacetoacetyl-CoA(4-) + H+ + NADH | cytoplasm | 1.1.1.35 | (Klebsiella_oxytoca_CHS143__.RAST.CDS.5858 or Klebsiella_oxytoca_CHS143__.RAST.CDS.4478) and unknown gene | -
Fatty-Acid- Coenzyme A Ligase (Tetradecanoate) | ATP + CoA + tetradecanoate (n-C14:0) => AMP + Diphosphate + Tetradecanoyl-CoA (n-C14:0CoA) | cytoplasm | 6.2.1.3 | Klebsiella_oxytoca_CHS143__.RAST.CDS.4093 or Klebsiella_oxytoca_CHS143__.RAST.CDS.3881 or Klebsiella_oxytoca_CHS143__.RAST.CDS.5147 | -
C160 Fatty Acid Activation | ATP + CoA + Hexadecanoate (n-C16:0) => AMP + Palmitoyl-CoA (n-C16:0CoA) + Diphosphate | cytoplasm | 6.2.1.3 | Klebsiella_oxytoca_CHS143__.RAST.CDS.4093 or Klebsiella_oxytoca_CHS143__.RAST.CDS.3881 or Klebsiella_oxytoca_CHS143__.RAST.CDS.5147 | -
Fatty-Acid- Coenzyme A Ligase (Hexadecenoate) | ATP + CoA + Hexadecenoate (n-C16:1) <=> AMP + Hexadecenoyl-CoA (n-C16:1CoA) + Diphosphate | cytoplasm | - | Klebsiella_oxytoca_CHS143__.RAST.CDS.3881 or Klebsiella_oxytoca_CHS143__.RAST.CDS.5147 or Klebsiella_oxytoca_CHS143__.RAST.CDS.4093 | -
C180 Fatty Acid Activation | ATP + CoA + octadecanoate (n-C18:0) => AMP + Diphosphate + Stearoyl-CoA (n-C18:0CoA) | cytoplasm | 6.2.1.3 | Klebsiella_oxytoca_CHS143__.RAST.CDS.4093 or Klebsiella_oxytoca_CHS143__.RAST.CDS.3881 or Klebsiella_oxytoca_CHS143__.RAST.CDS.5147 | -
C181 Fatty Acid Activation | ATP + CoA + octadecenoate (n-C18:1) => AMP + Octadecenoyl-CoA (n-C18:1CoA) + Diphosphate | cytoplasm | 6.2.1.3 | Klebsiella_oxytoca_CHS143__.RAST.CDS.3881 or Klebsiella_oxytoca_CHS143__.RAST.CDS.5147 or Klebsiella_oxytoca_CHS143__.RAST.CDS.4093 | -
fatty-acid--CoA ligase (ANTEISO15) | ATP + CoA + Fatty acid (Anteiso-C15:0) <=> fa4coa,Anteiso-C15:0 CoA Anteisopentadecanoyl-CoA + AMP + Diphosphate | cytoplasm | 6.2.1.3 | Klebsiella_oxytoca_CHS143__.RAST.CDS.4093 or Klebsiella_oxytoca_CHS143__.RAST.CDS.5147 or Klebsiella_oxytoca_CHS143__.RAST.CDS.3881 | -
fatty-acid--CoA ligase (ANTEISO17) | ATP + CoA + Fatty acid (Anteiso-C17:0) <=> fa12coa,Anteiso-C17:0 CoA Anteisoheptadecanoyl-CoA + AMP + Diphosphate | cytoplasm | 6.2.1.3 | Klebsiella_oxytoca_CHS143__.RAST.CDS.3881 or Klebsiella_oxytoca_CHS143__.RAST.CDS.5147 or Klebsiella_oxytoca_CHS143__.RAST.CDS.4093 | -
fatty-acid--CoA ligase (ISO14) | ATP + CoA + Fatty acid (Iso-C14:0) <=> AMP + fa1coa,Iso-C14:0 CoA Isotetradecanoyl-CoA + Diphosphate | cytoplasm | 6.2.1.3 | Klebsiella_oxytoca_CHS143__.RAST.CDS.3881 or Klebsiella_oxytoca_CHS143__.RAST.CDS.5147 or Klebsiella_oxytoca_CHS143__.RAST.CDS.4093 | -
fatty-acid--CoA ligase (ISO15) | ATP + CoA + Fatty acid (Iso-C15:0) <=> AMP + fa3coa,Iso-C15:0 CoA Isopentadecanoyl-CoA + Diphosphate | cytoplasm | 6.2.1.3 | Klebsiella_oxytoca_CHS143__.RAST.CDS.4093 or Klebsiella_oxytoca_CHS143__.RAST.CDS.3881 or Klebsiella_oxytoca_CHS143__.RAST.CDS.5147 | -
fatty-acid--CoA ligase (ISO16) | ATP + CoA + Fatty acid (iso-C16:0) <=> AMP + fa6coa,Iso-C16:0 CoA Isohexadecanoyl-CoA + Diphosphate | cytoplasm | 6.2.1.3 | Klebsiella_oxytoca_CHS143__.RAST.CDS.5147 or Klebsiella_oxytoca_CHS143__.RAST.CDS.3881 or Klebsiella_oxytoca_CHS143__.RAST.CDS.4093 | -
fatty-acid--CoA ligase (ISO17) | ATP + CoA + Fatty acid (Iso-C17:0) <=> AMP + fa11coa, Iso-C17:0 CoA Isoheptadecanoyl-CoA + Diphosphate | cytoplasm | 6.2.1.3 | Klebsiella_oxytoca_CHS143__.RAST.CDS.4093 or Klebsiella_oxytoca_CHS143__.RAST.CDS.3881 or Klebsiella_oxytoca_CHS143__.RAST.CDS.5147 | -
3-hydroxyacyl-CoA dehydrogenase (acetoacetyl-CoA) | Acetoacetyl-CoA + H+ + NADH <=> (S)-3-hydroxybutanoyl-CoA(4-) + NAD+ | cytoplasm | 1.1.1.35 | (Klebsiella_oxytoca_CHS143__.RAST.CDS.4478 or Klebsiella_oxytoca_CHS143__.RAST.CDS.5858) and unknown gene | -
3-hydroxyacyl-CoA dehydratase (3-hydroxybutanoyl-CoA) | (S)-3-hydroxybutanoyl-CoA(4-) <=> crotonoyl-CoA(4-) + H2O | cytoplasm | 4.2.1.17 | Klebsiella_oxytoca_CHS143__.RAST.CDS.4478 or Klebsiella_oxytoca_CHS143__.RAST.CDS.5858 | -
3-hydroxyacyl-CoA dehydrogenase (3-oxohexanoyl-CoA) | 3-Oxohexanoyl-CoA + H+ + NADH <=> (S)-3-Hydroxyhexanoyl-CoA + NAD+ | cytoplasm | 1.1.1.35 | unknown gene and (Klebsiella_oxytoca_CHS143__.RAST.CDS.4478 or Klebsiella_oxytoca_CHS143__.RAST.CDS.5858) | -
3-hydroxyacyl-CoA dehydrogenase (3-oxooctanoyl-CoA) | 3-Oxooctanoyl-CoA + H+ + NADH <=> (S)-3-Hydroxyoctanoyl-CoA + NAD+ | cytoplasm | 1.1.1.35 | (Klebsiella_oxytoca_CHS143__.RAST.CDS.5858 or Klebsiella_oxytoca_CHS143__.RAST.CDS.4478) and unknown gene | -
3-hydroxyacyl-CoA dehydratase (3-hydroxyoctanoyl-CoA) | (S)-3-Hydroxyoctanoyl-CoA <=> H2O + trans-Oct-2-enoyl-CoA | cytoplasm | 4.2.1.17 | Klebsiella_oxytoca_CHS143__.RAST.CDS.4478 or Klebsiella_oxytoca_CHS143__.RAST.CDS.5858 | -
3-hydroxyacyl-CoA dehydrogenase (3-oxodecanoyl-CoA) | 3-Oxodecanoyl-CoA + H+ + NADH <=> (S)-3-Hydroxydecanoyl-CoA + NAD+ | cytoplasm | 1.1.1.35 | (Klebsiella_oxytoca_CHS143__.RAST.CDS.4478 or Klebsiella_oxytoca_CHS143__.RAST.CDS.5858) and unknown gene | -
3-hydroxyacyl-CoA dehydratase (3-hydroxydecanoyl-CoA) | (S)-3-Hydroxydecanoyl-CoA <=> trans-Dec-2-enoyl-CoA + H2O | cytoplasm | 4.2.1.17 | Klebsiella_oxytoca_CHS143__.RAST.CDS.4478 or Klebsiella_oxytoca_CHS143__.RAST.CDS.5858 | -
3-hydroxyacyl-CoA dehydrogenase (3-oxododecanoyl-CoA) | 3-Oxododecanoyl-CoA + H+ + NADH <=> (S)-3-Hydroxydodecanoyl-CoA + NAD+ | cytoplasm | 1.1.1.35 | unknown gene and (Klebsiella_oxytoca_CHS143__.RAST.CDS.4478 or Klebsiella_oxytoca_CHS143__.RAST.CDS.5858) | -
3-hydroxyacyl-CoA dehydratase (3-hydroxydodecanoyl-CoA) | (S)-3-Hydroxydodecanoyl-CoA <=> trans-Dodec-2-enoyl-CoA + H2O | cytoplasm | 4.2.1.17 | Klebsiella_oxytoca_CHS143__.RAST.CDS.4478 or Klebsiella_oxytoca_CHS143__.RAST.CDS.5858 | -
3-hydroxyacyl-CoA dehydrogenase (3-oxotetradecanoyl-CoA) | 3-Oxotetradecanoyl-CoA + H+ + NADH <=> (S)-3-Hydroxytetradecanoyl-CoA + NAD+ | cytoplasm | 1.1.1.35 | (Klebsiella_oxytoca_CHS143__.RAST.CDS.5858 or Klebsiella_oxytoca_CHS143__.RAST.CDS.4478) and unknown gene | -
3-hydroxyacyl-CoA dehydratase (3-hydroxytetradecanoyl-CoA) | (S)-3-Hydroxytetradecanoyl-CoA <=> H2O + trans-Tetradec-2-enoyl-CoA | cytoplasm | 4.2.1.17 | Klebsiella_oxytoca_CHS143__.RAST.CDS.4478 or Klebsiella_oxytoca_CHS143__.RAST.CDS.5858 | -
3-hydroxyacyl-CoA dehydrogenase (3-oxohexadecanoyl-CoA) | 3-oxopalmitoyl-CoA(4-) + H+ + NADH <=> (S)-3-Hydroxyhexadecanoyl-CoA + NAD+ | cytoplasm | 1.1.1.35 | (Klebsiella_oxytoca_CHS143__.RAST.CDS.5858 or Klebsiella_oxytoca_CHS143__.RAST.CDS.4478) and unknown gene | -
3-hydroxyacyl-CoA dehydratase (3-hydroxyhexadecanoyl-CoA) | (S)-3-Hydroxyhexadecanoyl-CoA <=> H2O + trans-Hexadec-2-enoyl-CoA | cytoplasm | 4.2.1.17 | Klebsiella_oxytoca_CHS143__.RAST.CDS.4478 or Klebsiella_oxytoca_CHS143__.RAST.CDS.5858 | -
3-hydroxyadipyl-CoA dehydrogenase (NADH) | (3S)-3-Hydroxyadipyl-CoA + NAD+ => H+ + NADH + 3-Oxoadipyl-CoA | cytoplasm | 1.1.1.35 | (Klebsiella_oxytoca_CHS143__.RAST.CDS.4478 or Klebsiella_oxytoca_CHS143__.RAST.CDS.5858) and unknown gene | -